One subsystem of Gut microbiome atlas model msp_0539, a genome-scale metabolic model of unclassified Roseburia (metagenomic species pangenome msp_0539): 15 reactions.
The model file names no subsystems; reactions are grouped by the subsystem or pathway that their identifiers have in BiGG, VMH, KEGG or MetaCyc, so a group may be only a fragment of its pathway.

- H2O + Acetyl-CoA + 2-Oxoglutarate => CoA + H+ + Homocitrate in the cytosol. 2-Hydroxybutane-1,2,4-tricarboxylate 2-oxoglutarate-lyase (EC 2.3.3.14, 4.1.3.21), no gene assigned.
- 2-Oxoglutarate + L-2-Aminoadipate <=> L-Glutamate + 2-Oxoadipate in the cytosol. L-2-Aminoadipate:2-oxoglutarate aminotransferase (EC 2.6.1.39), no gene assigned.
- 2-Oxoglutarate + N-acetyl-LL-2,6-diaminopimelate <=> L-Glutamate + L-2-Acetamido-6-oxopimelate in the cytosol. Acetyl-L,L-diaminopimelate aminotransferase (EC 2.6.1.-), no gene assigned.
- 2-Oxoglutarate + N-Succinyl-L-2,6-diaminopimelate <=> L-Glutamate + N-Succinyl-L-2-amino-6-oxopimelate in the cytosol. N-Succinyl-L-2,6-diaminoheptanedioate:2-ocoglytarate (EC 2.6.1.17), no gene assigned.
- H2O + Acetyl-CoA + tetrahydrodipicolinate <=> CoA + L-2-Acetamido-6-oxopimelate in the cytosol. Acetyl-CoA:L-2,3,4,5-tetrahydrodipicolinate N2-acetyltransferase (EC 2.3.1.89), no gene assigned.
- H2O + N-acetyl-LL-2,6-diaminopimelate => Acetate + LL-2,6-Diaminopimelate in the cytosol. N6-Acetyl-LL-2,6-diaminoheptanedioate amidohydrolase (EC 3.5.1.47), no gene assigned.
- H2O + N-Succinyl-L-2,6-diaminopimelate <=> Succinate + LL-2,6-Diaminopimelate in the cytosol. N-Succinyl-LL-2,6-diaminoheptanedioate amidohydrolase (EC 3.5.1.18), no gene assigned.
- LL-2,6-Diaminopimelate <=> meso-2,6-Diaminopimelate in the cytosol. LL-2,6-Diaminoheptanedioate 2-epimerase (EC 5.1.1.7), no gene assigned.
- H+ + meso-2,6-Diaminopimelate => CO2 + L-Lysine in the cytosol. meso-2,6-Diaminoheptanedioate carboxy-lyase (EC 4.1.1.20), no gene assigned.
- NADH + 2-Oxoglutarate + L-Lysine + H+ => H2O + NAD + Saccharopine in the cytosol. N6-(L-1,3-Dicarboxypropyl)-L-lysine:NAD+ oxidoreductase (EC 1.5.1.7), no gene assigned.
- ATP + meso-2,6-Diaminopimelate + UDP-N-acetylmuramoyl-L-alanyl-D-glutamate => ADP + Phosphate + H+ + UDP-N-acetylmuramoyl-L-alanyl-D-gamma-glutamyl-meso-2-6-diaminopimelate in the cytosol. UDP-N-acetylmuramoyl-L-alanyl-D-glutamate:meso-2,6- (EC 6.3.2.13), no gene assigned.
- ATP + Ala-Ala + UDP-N-acetylmuramoyl-L-alanyl-D-gamma-glutamyl-meso-2-6-diaminopimelate => ADP + Phosphate + H+ + UDP-N-acetylmuramoyl-L-alanyl-D-glutamyl-6-carboxy-L-lysyl-D-alanyl- D-alanine in the cytosol. UDP-N-acetylmuramoyl-L-alanyl-D-glutamyl-meso-2,6- (EC 6.3.2.10, 6.3.2.15), no gene assigned.
- 2-Oxoglutarate + LL-2,6-Diaminopimelate => H2O + L-Glutamate + H+ + tetrahydrodipicolinate in the cytosol. LL-2,6-diaminoheptanedioate:2-oxoglutarate aminotransferase (EC 2.6.1.83), no gene assigned.
- NAD + tetrahydrodipicolinate <=> NADH + H+ + Dihydrodipicolinate in the cytosol. 2,3,4,5-Tetrahydrodipicolinate:NAD+ oxidoreductase (EC 1.3.1.26), no gene assigned.
- NADP + tetrahydrodipicolinate <=> NADPH + H+ + Dihydrodipicolinate in the cytosol. 2,3,4,5-Tetrahydrodipicolinate:NADP+ oxidoreductase (EC 1.3.1.26), no gene assigned.

Subsystem: Lysine biosynthesis